Pathway: Phenylalanine, tyrosine and tryptophan biosynthesis - Treponema pallidum subsp. pallidum Nichols
KEGG pathway tpa00400
Organism: Treponema pallidum subsp. pallidum Nichols (Prokaryotes > Bacteria > Spirochaetota > Treponema)
Projected from a reference pathway through KEGG orthologs, so not all of it need apply to this organism.
Class: Metabolism > Amino acid metabolism

Reactions
  Phenylpyruvate <=> L-Phenylalanine. L-Phenylalanine + 2-Oxoglutarate <=> Phenylpyruvate + L-Glutamate (R00694, EC 2.6.1.1). Catalysed by aspartate aminotransferase: TP_0223.
  3-(4-Hydroxyphenyl)pyruvate <=> L-Tyrosine. L-Tyrosine + 2-Oxoglutarate <=> 3-(4-Hydroxyphenyl)pyruvate + L-Glutamate (R00734, EC 2.6.1.1). Catalysed by aspartate aminotransferase: TP_0223.
